A KEGG organism pathway
Organism: Citrifermentans bemidjiense (Prokaryotes > Bacteria > Thermodesulfobacteriota > Citrifermentans)
Derived from the reference map by orthology, which does not show that the pathway is active here.

Genes
- Gbem_0967: 5-formyltetrahydrofolate cyclo-ligase [K01934; EC 6.3.3.2]
- folA (Gbem_2799): dihydrofolate reductase, TPR domain-containing [K00287; EC 1.5.1.3]
- glyA (Gbem_3102): serine hydroxymethyltransferase [K00600; EC 2.1.2.1]
- metH (Gbem_0277): 5-methyltetrahydrofolate--homocysteine S-methyltransferase, cobalamin-dependent [K00548; EC 2.1.1.13]

This pathway is Folate transport and metabolism - Citrifermentans bemidjiense.
KEGG pathway gbm04981
Class: Organismal Systems > Digestive system
